Phosphatidylinositol signaling pathway in Physeter macrocephalus

Class: Signal transduction. Proteins placed by automatic annotation (unreviewed entries).

Member. Genes: INPP4B (A0A2Y9F039)
  1D-myo-inositol 3,4-bisphosphate + H2O = 1D-myo-inositol 3-phosphate + phosphate [RHEA:43388]
Member. Genes: INPP4A (A0A2Y9TC83)
  1D-myo-inositol 3,4-bisphosphate + H2O = 1D-myo-inositol 3-phosphate + phosphate [RHEA:43388]
  1D-myo-inositol 1,3,4-trisphosphate + H2O = 1D-myo-inositol 1,3-bisphosphate + phosphate [RHEA:43392]
Member. Genes: INPP4A (A0A455BXP5)
  1D-myo-inositol 1,3,4-trisphosphate + H2O = 1D-myo-inositol 1,3-bisphosphate + phosphate [RHEA:43392]
  1D-myo-inositol 3,4-bisphosphate + H2O = 1D-myo-inositol 3-phosphate + phosphate [RHEA:43388]
